Pak1
Organism: Mus musculus (translated from human by orthology)
Modification: phosphorylation
Evidence: text mining, prediction, high-throughput screens or automatic expansion of pathway diagrams; not curated as such by hand; the effect may be indirect

Proteins and sites reported downstream:
- Camkk1: Thr108 [PhosphoNetworks]
- Cdh5: Ser665 [Reactome, Sparser; PMID 24583284]
- Ctnnb1: Ser663 [REACH, Sparser; PMID 22369945, 25225063, 28007610, 33796531]
- Eif4h: Ser21 [PhosphoNetworks]; Ser24 [PhosphoNetworks]; Ser193 [PhosphoNetworks]
- H3-3a; H3-3b: Ser11 [Sparser; PMID 15642175]
- Hnrnpk: Ser379 [PhosphoNetworks]
- Limk1: Ser337 [PhosphoNetworks]
- Map2k3: Ser218 [NCI-PID; PMID 11304531, 11309380, 14970210, 15677464, 7592586]; Thr222 [NCI-PID; PMID 11304531, 11309380, 14970210, 15677464, 7592586]
- Map2k4: Ser255 [NCI-PID; PMID 10385525, 10791986]; Thr259 [NCI-PID; PMID 10385525, 10791986]
- Map2k6: Ser207 [NCI-PID; PMID 11304531, 11309380, 14970210, 15677464, 7592586]; Thr211 [NCI-PID; PMID 11304531, 11309380, 14970210, 15677464, 7592586]
- Mdm2: Ser118 [RLIMS-P; PMID 24567357]
- Mdm4: Thr365 [PhosphoNetworks]
- Myl12b: Thr19 [Reactome]; Ser20 [Reactome]
- Myl9: Thr19 [Reactome]
- Mylk: Ser1781 [Reactome]
- Ncf1: Ser304 [NCI-PID; PMID 10559253, 16099876, 18160398]; Ser329 [NCI-PID; PMID 10559253, 16099876, 18160398]
- Net1: Ser153 [REACH, Sparser; PMID 18509476]
- Nfatc4: Ser272 [PhosphoNetworks]; Ser289 [PhosphoNetworks]; Ser334 [PhosphoNetworks]
- Pak1: Ser223 [RLIMS-P; PMID 23885116]
- Pgm1: Ser505 [PhosphoNetworks]
- Ppp1r13l: Ser119 [PhosphoNetworks]; Ser187 [PhosphoNetworks]; Ser331 [PhosphoNetworks]; Ser526 [PhosphoNetworks]
- Prkaca: Ser140 [PhosphoNetworks]; Ser339 [PhosphoNetworks]
- Ptk2: Ser910 [REACH; PMID 20811717]; Ser913 [REACH; PMID 20811717]; Ser941 [REACH; PMID 20811717]
- Raf1: Ser43 [PhosphoNetworks]; Ser233 [PhosphoNetworks]; Thr258 [PhosphoNetworks]
- Sox10: Ser45 [PhosphoNetworks]
- Srsf1: Ser231 [PhosphoNetworks]; Ser234 [PhosphoNetworks]; Ser238 [PhosphoNetworks]; Ser242 [PhosphoNetworks]
- Stat5a: Ser779 [REACH, Sparser; PMID 12732616, 15642175, 32915198]
- Stmn1: Ser25 [REACH, Sparser; PMID 22315597]; Ser63 [PhosphoNetworks]
- Tp53: Ser23 [REACH; PMID 22971344]
- Vim: Ser25 [PhosphoNetworks]; Ser39 [REACH, Sparser; PMID 26369929]; Ser47 [PhosphoNetworks]; Ser66 [PhosphoNetworks]; Ser412 [PhosphoNetworks]; Thr426 [PhosphoNetworks]
- Zcchc8: Thr482 [PhosphoNetworks]